beta-Alanine metabolism - Neophocaena asiaeorientalis asiaeorientalis (Yangtze finless porpoise)
KEGG pathway nasi00410
Organism: Neophocaena asiaeorientalis asiaeorientalis (Yangtze finless porpoise) (Eukaryotes > Animals > Mammals > Artiodactyla)
Projected from a reference pathway through KEGG orthologs, so not all of it need apply to this organism.
Class: Metabolism > Metabolism of other amino acids

## Pyrimidine degradation, uracil => beta-alanine, thymine => 3-aminoisobutanoate (module M00046, complete in this genome)
Step 1: Uracil <=> 5,6-Dihydrouracil. 5,6-Dihydrouracil + NADP+ <=> Uracil + NADPH + H+ (R00978, EC 1.3.1.2). Catalysed by dihydropyrimidine dehydrogenase (NADP+): DPYD (112403639).
Step 2: 5,6-Dihydrouracil <=> 3-Ureidopropionate. 5,6-Dihydrouracil + H2O <=> 3-Ureidopropionate (R02269, EC 3.5.2.2). Catalysed by dihydropyrimidinase: DPYS (112407163).
Step 3: 3-Ureidopropionate <=> beta-Alanine. 3-Ureidopropionate + H2O <=> beta-Alanine + CO2 + Ammonia (R00905, EC 3.5.1.6). Catalysed by beta-ureidopropionase: UPB1 (112412306).
Step 4: New starting compound: Thymine => (R)-5,6-Dihydrothymine. (R)-5,6-Dihydrothymine + NADP+ <=> Thymine + NADPH + H+ (R01415, EC 1.3.1.2). Catalysed by dihydropyrimidine dehydrogenase (NADP+): DPYD.
Step 5: (R)-5,6-Dihydrothymine => (R)-3-Ureidoisobutyrate. (R)-5,6-Dihydrothymine + H2O <=> (R)-3-Ureidoisobutyrate (R03055, EC 3.5.2.2). Catalysed by dihydropyrimidinase: DPYS.
Step 6: (R)-3-Ureidoisobutyrate => (R)-3-Amino-2-methylpropanoate. (R)-3-Ureidoisobutyrate + H2O <=> (R)-3-Amino-2-methylpropanoate + CO2 + Ammonia (R04666, EC 3.5.1.6). Catalysed by beta-ureidopropionase: UPB1.

## Malonate semialdehyde pathway, propanoyl-CoA => acetyl-CoA (module M00013, partly present)
Step 1: Propanoyl-CoA <=> Propenoyl-CoA. Electron-transferring flavoprotein + Propanoyl-CoA <=> Reduced electron-transferring flavoprotein + Propenoyl-CoA (R04432, EC 1.3.8.1). Catalysed by butyryl-CoA dehydrogenase: ACADS (112397369). Alternatively: Propanoyl-CoA + Oxygen <=> Propenoyl-CoA + Hydrogen peroxide (R12356, EC 1.3.3.6). Catalysed by acyl-CoA oxidase: ACOX3 (112399773), ACOX1 (112410132).
Step 2: Propenoyl-CoA <=> 3-Hydroxypropionyl-CoA. 3-Hydroxypropionyl-CoA <=> Propenoyl-CoA + H2O (R03045, EC 4.2.1.17). Catalysed by enoyl-CoA hydratase: ECHS1 (112411182); enoyl-CoA hydratase / 3-hydroxyacyl-CoA dehydrogenase / 3,2-trans-enoyl-CoA isomerase: EHHADH (112415146); enoyl-CoA hydratase / long-chain 3-hydroxyacyl-CoA dehydrogenase: HADHA (112412806).
Step 3: 3-Hydroxypropionyl-CoA <=> 3-Hydroxypropanoate. 3-Hydroxypropanoate + CoA <=> 3-Hydroxypropionyl-CoA + H2O (R03158, EC 3.1.2.4). Catalysed by 3-hydroxyisobutyryl-CoA hydrolase: HIBCH (112392121).
Step 4: 3-Hydroxypropanoate <=> 3-Oxopropanoate. Reaction R01608. No gene is listed for this step.
Step 5: 3-Oxopropanoate => Acetyl-CoA. 3-Oxopropanoate + CoA + NAD+ <=> Acetyl-CoA + CO2 + NADH + H+ (R00705, EC 1.2.1.18, 1.2.1.27). Catalysed by malonate-semialdehyde dehydrogenase (acetylating) / methylmalonate-semialdehyde dehydrogenase: ALDH6A1 (112394928). Alternatively: 3-Oxopropanoate + CoA + NADP+ <=> Acetyl-CoA + CO2 + NADPH + H+ (R00706, EC 1.2.1.18). Catalysed by malonate-semialdehyde dehydrogenase (acetylating) / methylmalonate-semialdehyde dehydrogenase: ALDH6A1.

## Further reactions
  beta-Alanine <=> 3-Oxopropanoate. beta-Alanine + 2-Oxoglutarate <=> 3-Oxopropanoate + L-Glutamate (R00908, EC 2.6.1.19). Catalysed by 4-aminobutyrate aminotransferase / (S)-3-amino-2-methylpropionate transaminase: ABAT (112409348).
  beta-Alanine <=> beta-Alanyl-L-lysine. ATP + L-Lysine + beta-Alanine <=> ADP + Orthophosphate + beta-Alanyl-L-lysine (R00910, EC 6.3.2.11). Catalysed by carnosine synthase: CARNS1 (112402099).
  beta-Alanine => beta-Alanyl-L-arginine. ATP + L-Arginine + beta-Alanine <=> ADP + Orthophosphate + beta-Alanyl-L-arginine (R00912, EC 6.3.2.11). Catalysed by carnosine synthase: CARNS1.
  beta-Alanine => Carnosine. ATP + L-Histidine + beta-Alanine <=> ADP + Orthophosphate + Carnosine (R01164, EC 6.3.2.11). Catalysed by carnosine synthase: CARNS1.
  Carnosine => beta-Alanine + L-Histidine. Carnosine + H2O <=> beta-Alanine + L-Histidine (R01166, EC 3.4.13.18, 3.4.13.20). Catalysed by beta-Ala-His dipeptidase: CNDP1 (112406134); cytosolic nonspecific dipeptidase: CNDP2 (112406116).
  beta-Alanine => beta-Alanyl-N(pi)-methyl-L-histidine. ATP + N(pi)-Methyl-L-histidine + beta-Alanine <=> ADP + Orthophosphate + beta-Alanyl-N(pi)-methyl-L-histidine (R03286, EC 6.3.2.11). Catalysed by carnosine synthase: CARNS1.
  beta-Alanyl-N(pi)-methyl-L-histidine => beta-Alanine. beta-Alanyl-N(pi)-methyl-L-histidine + H2O <=> beta-Alanine + N(pi)-Methyl-L-histidine (R03288, EC 3.4.13.20). Catalysed by beta-Ala-His dipeptidase: CNDP1.
  L-Aspartate => beta-Alanine. L-Aspartate <=> beta-Alanine + CO2 (R00489, EC 4.1.1.11, 4.1.1.15). Catalysed by glutamate decarboxylase: GAD2 (112413671), GAD1 (112413676); sulfinoalanine decarboxylase / aspartate 1-decarboxylase: CSAD (112394082), GADL1 (112398765).
  Malonyl-CoA => Acetyl-CoA. Malonyl-CoA <=> Acetyl-CoA + CO2 (R00233, EC 4.1.1.9). Catalysed by malonyl-CoA decarboxylase: MLYCD (112393488).
  Spermine => Spermidine + 3-Aminopropanal. Spermine + Oxygen + H2O <=> Spermidine + 3-Aminopropanal + Hydrogen peroxide (R09076, EC 1.5.3.16). Catalysed by spermine oxidase: SMOX (112398575).
  3-Aminopropanal => beta-Alanine. 3-Aminopropanal + NAD+ + H2O <=> beta-Alanine + NADH + H+ (R00904, EC 1.2.1.3, 1.2.1.5). Catalysed by aldehyde dehydrogenase (NAD+): ALDH1B1 (112392656), ALDH2 (112397316), ALDH3A2 (112404531); aldehyde dehydrogenase (NAD(P)+): 112402439, ALDH3B2 (112402442), ALDH3A1 (112405017); aldehyde dehydrogenase family 9 member A1: ALDH9A1 (112397715); aldehyde dehydrogenase family 7 member A1: ALDH7A1 (112407742).
  4-Aminobutyraldehyde => 4-Aminobutanoate. 4-Aminobutyraldehyde + NAD+ + H2O <=> 4-Aminobutanoate + NADH + H+ (R02549, EC 1.2.1.3). Catalysed by aldehyde dehydrogenase (NAD+): ALDH1B1, ALDH2, ALDH3A2; aldehyde dehydrogenase family 9 member A1: ALDH9A1; aldehyde dehydrogenase family 7 member A1: ALDH7A1.
  1,3-Diaminopropane => 3-Aminopropanal. 1,3-Diaminopropane + Oxygen + H2O <=> 3-Aminopropanal + Ammonia + Hydrogen peroxide (R03139, EC 1.4.3.21). Catalysed by primary-amine oxidase: AOC2 (112398831), 112398893.

## Compounds on the reference map, across all species
Acetyl-CoA; L-Aspartate; Malonyl-CoA; beta-Alanine; Propanoyl-CoA; Uracil; L-Histidine; 3-Oxopropanoate; Spermidine; 4-Aminobutanoate; Malonate; Carnosine; 5,6-Dihydrouracil; 4-Aminobutyraldehyde; Spermine; Propynoate; Pantothenate; Propenoyl-CoA; 1,3-Diaminopropane; 3-Hydroxypropanoate; N-Acetyl-beta-alanine; beta-Alanyl-N(pi)-methyl-L-histidine; beta-Alanyl-CoA; 3-Ureidopropionate; D-4'-Phosphopantothenate; Quinolinate; beta-Alanyl-L-arginine; beta-Alanyl-L-lysine; 3-Aminopropanal; 3-Hydroxypropionyl-CoA; beta-Nitropropanoate; 3-Aminopropiononitrile

## Modules complete in this genome
  Pyrimidine degradation, uracil => beta-alanine, thymine => 3-aminoisobutanoate (M00046)

## Related pathways
  Fatty acid biosynthesis; Pyrimidine metabolism; Alanine, aspartate and glutamate metabolism; Arginine and proline metabolism; Propanoate metabolism; Pantothenate and CoA biosynthesis
